# Cell cycle organisation > mitosis and meiosis > meiotic recombination > meiotic double strand break processing > MRE11-RAD50-NBS1 (MRN) complex > component NBS1

Organism: Capsicum annuum
Source: MapMan bin assignment (PLAZA 5.0)

Genes assigned to this bin (1):
- CAN.G809.82

Identifier: 13.3.5.3.1.3
Parent bin: Cell cycle organisation > mitosis and meiosis > meiotic recombination > meiotic double strand break processing > MRE11-RAD50-NBS1 (MRN) complex
